Organism: Mus musculus

Inferred computationally, by protein orthology, from the curated human pathway; names of forms and residue numbers follow that pathway's proteins.

Steps, following the curated links (steps without a link are placed after those that make their inputs):

Reaction 1: RAC1 and CDC42 activate PAK3
Inputs: Active RAC1/CDC42 [plasma membrane] + PAK3 dimer [cytosol]
Outputs: Pak3 [cytosol] + CDC42:GTP,RAC1:GTP:PAK3 [plasma membrane]
Where:
  Active RAC1/CDC42 = any of Cdc42:GTP, Rac1:GTP
  Cdc42:GTP = complex of GTP, Cdc42
  Rac1:GTP = complex of GTP, Rac1
  PAK3 dimer = complex of 2 Pak3
  CDC42:GTP,RAC1:GTP:PAK3 = complex of Active RAC1/CDC42, Pak3
PMID: 19513348, 11804587, 9535855, 7559638, 10975528, 8107774, 10470034
Follows, from another pathway: Activation of Cdc42; Activation of Rac1; Activation of Rac1 by pVav1; Activation of Cdc42 by pVav1; Activation of RAC1 by the PXN:CRK complex
Leads to: step 4

Reaction 2: RAC1 and CDC42 activate PAK2
Inputs: Active RAC1/CDC42 [plasma membrane] + PAK2 dimer [cytosol]
Outputs: PAK2 [cytosol] + CDC42:GTP,RAC1:GTP:PAK2 [plasma membrane]
Where:
  PAK2 dimer = complex of 2 PAK2
  CDC42:GTP,RAC1:GTP:PAK2 = complex of Active RAC1/CDC42, PAK2
PMID: 19513348, 11804587, 9535855, 7559638, 10975528, 8107774, 10470034
Follows, from another pathway: Activation of Cdc42; Activation of Rac1; Activation of Rac1 by pVav1; Activation of Cdc42 by pVav1; Activation of RAC1 by the PXN:CRK complex
Leads to: step 4

Reaction 3: RAC1 and CDC42 activate PAK1
Inputs: PAK1 dimer [cytosol] + Active RAC1/CDC42 [plasma membrane]
Outputs: RAC1:GTP,CDC42:GTP:PAK1 [plasma membrane] + PAK1 [cytosol]
Inhibitors (-): NF2 [plasma membrane]
Where:
  PAK1 dimer = complex of 2 PAK1
  RAC1:GTP,CDC42:GTP:PAK1 = complex of Active RAC1/CDC42, PAK1
PMID: 10496324, 11804587, 9705280, 15548136, 12189515, 12488490
Leads to: step 4

Reaction 4: Autophosphorylation of PAK1,2,3
Inputs: 2 ATP [cytosol] + CDC42:GTP,RAC1:GTP:PAK1,PAK2,PAK3 [plasma membrane]
Outputs: 3 Active RAC1/CDC42 [plasma membrane] + 2 ADP [cytosol] + p-S,T-PAK1,2,3 [cytosol]
Catalyst: CDC42:GTP,RAC1:GTP:PAK1,PAK2,PAK3 [plasma membrane], protein serine/threonine kinase activity (EC 2.7.11.-)
Where:
  CDC42:GTP,RAC1:GTP:PAK1,PAK2,PAK3 = any of RAC1:GTP,CDC42:GTP:PAK1, CDC42:GTP,RAC1:GTP:PAK2, CDC42:GTP,RAC1:GTP:PAK3
  p-S,T-PAK1,2,3 = any of p-S144,T423-PAK1 (Pak1), p-S141,T402-PAK2 (Pak2), p-S154,T436-PAK3 (Pak3)
  p-S144,T423-PAK1 (Pak1): with O-phospho-L-serine at 144, O-phospho-L-threonine at 423
  p-S141,T402-PAK2 (Pak2): with O-phospho-L-serine at 141, O-phospho-L-threonine at 402
  p-S154,T436-PAK3 (Pak3): with O-phospho-L-serine at 154, O-phospho-L-threonine at 436
PMID: 16204230, 11804587, 21098037, 11278486, 10975528
Leads to: step 10, step 7, step 5, step 8, step 9
Leads on, in another pathway, to: PAK1,2,3 phosphorylates MAPK6,4

Reaction 5: FLNA binds PAK1
Inputs: FLNA + p-S144,T423-PAK1 (Pak1)
Outputs: p-S144,T423-PAK1:FLNA
Location: cytosol
Where:
  FLNA (as a complex) = complex of 2 FLNA
  p-S144,T423-PAK1:FLNA = complex of FLNA, p-S144,T423-PAK1 (Pak1)
PMID: 12198493
Follows, from another pathway: Autophosphorylation of PAK1
Leads to: step 6

Reaction 6: PAK1 phosphorylates FLNA
Inputs: p-S144,T423-PAK1:FLNA + 2 ATP
Outputs: 2 ADP + p-S2152-FLNA + p-S144,T423-PAK1 (Pak1)
Location: cytosol
Catalyst: p-S144,T423-PAK1:FLNA, protein serine/threonine kinase activity (active unit: p-S144,T423-PAK1 (Pak1)) (EC 2.7.11.-)
Where:
  p-S2152-FLNA = complex of 2 phospho-Flna
  phospho-Flna: with O-phospho-L-serine at 2152
PMID: 12198493

Reaction 7: PAK2 phosphorylates myosin regulatory light chain (MRLC)
Inputs: ATP + Smooth muscle/non-muscle myosin II
Outputs: ADP + p-T19-MRLC-Smooth muscle/non-muscle myosin II
Location: cytosol
Catalyst: p-S141,T402-PAK2 (Pak2), protein serine/threonine kinase activity (EC 2.7.11.-)
Where:
  Smooth muscle/non-muscle myosin II = complex of 2 MYL6, 2 Smooth muscle/non-muscle myosin 2 regulatory light chains, 2 Smooth muscle/non-muscle myosin 2 heavy chains
  Smooth muscle/non-muscle myosin 2 regulatory light chains = any of MYL9, MYL12B
  Smooth muscle/non-muscle myosin 2 heavy chains = any of MYH10, MYH14, Myh9, MYH11
  p-T19-MRLC-Smooth muscle/non-muscle myosin II = complex of 2 p-T19-MRLC, 2 MYL6, 2 Smooth muscle/non-muscle myosin 2 heavy chains
  p-T19-MRLC = any of p-T19-MYL12B (Myl12b), p-T19-MYL9 (Myl9)
  p-T19-MYL12B (Myl12b): with O-phospho-L-threonine at 19
  p-T19-MYL9 (Myl9): with O-phospho-L-threonine at 19
PMID: 10639334, 10047984

Reaction 8: PAK1 phosphorylates LIMK1
Inputs: ATP + LIMK1
Outputs: ADP + p-T508-LIMK1 (Limk1)
Location: cytosol
Catalyst: p-S144,T423-PAK1 (Pak1), protein serine/threonine kinase activity (EC 2.7.11.-)
Where:
  p-T508-LIMK1 (Limk1): with O-phospho-L-threonine at 508
PMID: 10559936, 11276226

Reaction 9: PAK1 or PAK2 phosphorylates MYLK
Inputs: MYLK(1-1914) (Mylk) + 2 ATP
Outputs: 2 ADP + p-S1208,S1759-MYLK(1-1914) (Mylk)
Location: cytosol
Catalyst: p-S,T-PAK1,2, protein serine/threonine kinase activity (EC 2.7.11.-)
Where:
  p-S1208,S1759-MYLK(1-1914) (Mylk): with O-phospho-L-serine at 1208, O-phospho-L-serine at 1759
  p-S,T-PAK1,2 = any of p-S141,T402-PAK2 (Pak2), p-S144,T423-PAK1 (Pak1)
PMID: 10748018, 10092231
Follows, from another pathway: Autophosphorylation of PAK1

Reaction 10: PAK1 phosphorylates myosin phosphatase
Inputs: Myosin phosphatase + ATP
Outputs: ADP + p-T696-PPP1R12A-Myosin phosphatase
Location: cytosol
Catalyst: p-S144,T423-PAK1 (Pak1), protein serine/threonine kinase activity (EC 2.7.11.-)
Where:
  Myosin phosphatase = complex of Ppp1cb, Ppp1r12a, Ppp1r12b
  p-T696-PPP1R12A-Myosin phosphatase = complex of Ppp1cb, phospho-Ppp1r12a {O-phospho-L-threonine at 696}, Ppp1r12b
PMID: 23161543
Follows, from another pathway: Autophosphorylation of PAK1

Reaction 11: MYLK (MLCK) Active Calmodulin Binding
Inputs: Calmodulin:Calcium + MYLK(1-1914) (Mylk)
Outputs: MYLK:Ca2+:CALM1
Location: cytosol
Inhibitors (-): p-S,T-PAK1,2
Where:
  Calmodulin:Calcium = complex of Calm1, 4 Ca2+
  MYLK:Ca2+:CALM1 = complex of Calmodulin:Calcium, MYLK(1-1914) (Mylk)
PMID: 156362, 14627618
Leads on, in another pathway, to: Phosphorylation of Smooth Muscle Myosin Light Chains

Reaction 12: NF2 binds PAK1
Inputs: NF2 [plasma membrane] + PAK1 dimer [cytosol]
Outputs: PAK1:NF2 [plasma membrane]
Where:
  PAK1:NF2 = complex of NF2, PAK1 dimer
PMID: 14580336, 18829550, 15378014, 15000491, 19289088, 24166499

Genes (20): Calm1, Cdc42, Flna, Limk1, Myh10, Myh11, Myh14, Myh9, Myl12b, Myl6, Myl9, Mylk, Nf2, Pak1, Pak2, Pak3, Ppp1cb, Ppp1r12a, Ppp1r12b, Rac1

These steps make up the pathway: RHO GTPases activate PAKs
Reactome R-MMU-5627123

Part of: RHO GTPase Effectors

PMID: 19513348, 22340718, 16204230, 11804587, 9535855, 21098037, 7559638, 10975528, 11278486, 8107774, 10470034